Gut microbiome atlas model msp_0942: One carbon pool by folate
Organism: Coriobacteriia bacterium CIM:MAG 1296 1 (metagenomic species pangenome msp_0942)
10 reactions.
The model file names no subsystems; reactions are grouped by the subsystem or pathway that their identifiers have in BiGG, VMH, KEGG or MetaCyc, so a group may be only a fragment of its pathway.

1. 5,10-methylenetetrahydrofolate:NADP+ oxidoreductase, EC 1.5.1.5
   NADP + 5-10-Methylenetetrahydrofolate <-> NADPH + 5-10-Methenyltetrahydrofolate  (cytosol)

2. 5,10-Methenyltetrahydrofolate 5-hydrolase(decyclizing), EC 3.5.4.9, 6.3.4.3
   H2O + 5-10-Methenyltetrahydrofolate <-> H+ + 10-Formyltetrahydrofolate  (cytosol)

3. 10-Formyltetrahydrofolate:L-methionyl-tRNA N-formyltransferase, EC 2.1.2.9
   10-Formyltetrahydrofolate + L-Methionyl-tRNA -> H+ + Tetrahydrofolate + N-Formylmethionyl-tRNA  (cytosol)

4. Formate:tetrahydrofolate ligase (ADP-forming), EC 3.5.4.9, 6.3.4.3
   ATP + Formate + Tetrahydrofolate -> ADP + Phosphate + 10-Formyltetrahydrofolate  (cytosol)

5. 5,6,7,8-Tetrahydrofolate:NAD+ oxidoreductase, EC 1.5.1.3
   2 NAD + Tetrahydrofolate <-> 2 NADH + 2 H+ + Folate  (cytosol)

6. rxn03005, EC 2.1.2.2
   H2O + 5-10-Methenyltetrahydrofolate + GAR -> 2 H+ + Tetrahydrofolate + N-Formyl-GAR  (cytosol)

7. 5-methyltetrahydrofolate:NADP+ oxidoreductase, EC 1.5.1.20, 1.7.99.5
   NADPH + H+ + 5-10-Methylenetetrahydrofolate -> NADP + 5-Methyltetrahydrofolate  (cytosol)

8. 5-Formiminotetrahydrofolate ammonia-lyase (cyclizing), EC 4.3.1.4
   2 H+ + 5-Formiminotetrahydrofolate -> NH3 + 5-10-Methenyltetrahydrofolate  (cytosol)

9. 5-Formyltetrahydrofolate:L-glutamate N-formiminotransferase, EC 2.1.2.5
   L-Glutamate + 5-Formyltetrahydrofolate -> H+ + Tetrahydrofolate + N-Formyl-L-glutamate  (cytosol)

10. 5-methyltetrahydrofolate:NAD+ oxidoreductase, EC 1.5.1.20
   NADH + H+ + 5-10-Methylenetetrahydrofolate -> NAD + 5-Methyltetrahydrofolate  (cytosol)